EMBL GEMs Desulfovirgula thermocuniculi DSM 16036: Transport, Inner Membrane
Organism: Desulfovirgula thermocuniculi DSM 16036
61 reactions and 29 genes.
The model file names no subsystems; reactions are grouped by the subsystem or pathway that their identifiers have in BiGG, VMH, KEGG or MetaCyc, so a group may be only a fragment of its pathway.

reaction | equation | compartment | EC | gene rule | PMID
2-Acyl-sn-glycero-3-phosphatidate (n-C14:0) transporter via facilitated diffusion (periplasm) | 2-tetradecanoyl-sn-glycerol 3-phosphate [periplasm] → 2-tetradecanoyl-sn-glycerol 3-phosphate [cytosol] | several | - | - | -
2-Acyl-sn-glycero-3-phosphatidate (n-C14:1) transporter via facilitated diffusion (periplasm) | 2-tetradec-7-enoyl-sn-glycerol 3-phosphate [periplasm] → 2-tetradec-7-enoyl-sn-glycerol 3-phosphate [cytosol] | several | - | - | -
2-Acyl-sn-glycero-3-phosphatidate (n-C16:0) transporter via facilitated diffusion (periplasm) | 2-hexadecanoyl-sn-glycerol 3-phosphate [periplasm] → 2-hexadecanoyl-sn-glycerol 3-phosphate [cytosol] | several | - | - | -
2-Acyl-sn-glycero-3-phosphatidate (n-C16:1) transporter via facilitated diffusion (periplasm) | 2-hexadec-9-enoyl-sn-glycerol 3-phosphate [periplasm] → 2-hexadec-9-enoyl-sn-glycerol 3-phosphate [cytosol] | several | - | - | -
2-Acyl-sn-glycero-3-phosphoglycerol (n-C16:1) transporter via facilitated diffusion (periplasm) | 2-Acyl-sn-glycero-3-phosphoglycerol (n-C16:1) [periplasm] → 2-Acyl-sn-glycero-3-phosphoglycerol (n-C16:1) [cytosol] | several | - | - | -
3,4DHBZ1t LPAREN pp RPAREN | H+ [periplasm] + 3,4-Dihydroxybenzoate [periplasm] ⇌ H+ [cytosol] + 3,4-Dihydroxybenzoate [cytosol] | several | - | WP_051276028.1 | -
H+/Isovalerate symport (periplasm) | H+ [periplasm] + 3-Methylbutanoic acid [periplasm] → H+ [cytosol] + 3-Methylbutanoic acid [cytosol] | several | - | - | -
4-hydroxybenzoaldehyde transport in via proton symport  (periplasm) | H+ [periplasm] + 4-Hydroxybenzaldehyde [periplasm] → H+ [cytosol] + 4-Hydroxybenzaldehyde [cytosol] | several | - | - | -
4 hydroxyphenylacetate transport in via proton symport periplasm | H+ [periplasm] + 4-Hydroxyphenylacetate [periplasm] → H+ [cytosol] + 4-Hydroxyphenylacetate [cytosol] | several | - | WP_027717948.1 or WP_027718196.1 | -
Na+/Acetate symport (periplasm) | Acetate [periplasm] + Sodium [periplasm] ⇌ Acetate [cytosol] + Sodium [cytosol] | several | - | WP_027717835.1 | -
Adenine transport via proton symport (reversible) (periplasm) | Adenine [periplasm] + H+ [periplasm] ⇌ Adenine [cytosol] + H+ [cytosol] | several | - | WP_035107580.1 | -
D-alanyl-D-alanine (DalaDala) transport via ABC system (periplasm) | ATP [cytosol] + H2O [cytosol] + D-Alanyl-D-alanine [periplasm] → ADP [cytosol] + D-Alanyl-D-alanine [cytosol] + H+ [cytosol] + Phosphate [cytosol] | several | - | - | -
L-arginine transport via ABC system (periplasm) | ATP [cytosol] + H2O [cytosol] + L-Arginine [periplasm] → ADP [cytosol] + L-Arginine [cytosol] + H+ [cytosol] + Phosphate [cytosol] | several | 3.6.3.21 | WP_027717280.1 and WP_027717282.1 | -
Arsenite transporter via sodium antiport (periplasm) | Arsenite [cytosol] + Sodium [periplasm] → Sodium [cytosol] + Arsenite [periplasm] | several | - | WP_027717935.1 | -
Benzaldehyde transport in via proton symport (periplasm) | H+ [periplasm] + Benzaldehyde [periplasm] → H+ [cytosol] + Benzaldehyde [cytosol] | several | - | - | -
CO2 transporter via diffusion (periplasm) | CO2 [periplasm] ⇌ CO2 [cytosol] | several | - | none (spontaneous) | -
Copper transport via ABC system (periplasm) | ATP [cytosol] + H2O [cytosol] + Cu2+ [periplasm] → ADP [cytosol] + Cu2+ [cytosol] + H+ [cytosol] + Phosphate [cytosol] | several | 3.6.3.4 | WP_027717605.1 and WP_027717606.1 and WP_051275873.1 | -
D-alanine transport in via proton symport (periplasm) | D-Alanine [periplasm] + H+ [periplasm] → D-Alanine [cytosol] + H+ [cytosol] | several | - | - | -
D-lactate transport via proton symport (periplasm) | H+ [periplasm] + D-Lactate [periplasm] ⇌ H+ [cytosol] + D-Lactate [cytosol] | several | - | WP_084413234.1 | -
Ethanol reversible transport via diffusion (periplasm) | Ethanol [periplasm] ⇌ Ethanol [cytosol] | several | - | none (spontaneous) | -
Iron (II) transport via ABC system (GTP) (periplasm) | GTP [cytosol] + H2O [cytosol] + Fe2+ [periplasm] → Fe2+ [cytosol] + GDP [cytosol] + H+ [cytosol] + Phosphate [cytosol] | several | - | WP_027717751.1 | -
Iron (III) transport via ABC system (GTP) (periplasm) | GTP [cytosol] + H2O [cytosol] + Fe3+ [periplasm] → Fe3+ [cytosol] + GDP [cytosol] + H+ [cytosol] + Phosphate [cytosol] | several | - | WP_027717751.1 | -
Enterochelin transport (secretion) | Enterochelin [cytosol] + H+ [periplasm] → H+ [cytosol] + Enterochelin [periplasm] | several | - | WP_051276208.1 | -
D-gluconate transport via proton symport, reversible (periplasm) | D-Gluconate [periplasm] + H+ [periplasm] ⇌ D-Gluconate [cytosol] + H+ [cytosol] | several | - | WP_084413379.1 | -
Glycolate transport via proton symport, reversible (periplasm) | Glycolate [periplasm] + H+ [periplasm] ⇌ Glycolate [cytosol] + H+ [cytosol] | several | - | WP_084413234.1 | -
Glycolate transport via sodium symport (periplasm) | Glycolate [periplasm] + Sodium [periplasm] → Glycolate [cytosol] + Sodium [cytosol] | several | - | WP_027717835.1 | -
Glycerol transport via channel (periplasm) | Glycerol [cytosol] ⇌ Glycerol [periplasm] | several | - | none (spontaneous) | -
H2O transport via diffusion (periplasm) | H2O [periplasm] ⇌ H2O [cytosol] | several | - | none (spontaneous) | -
Hydrogen transport diffusion (periplasm) | H2 [periplasm] ⇌ H2 [cytosol] | several | - | none (spontaneous) | -
L-isoleucine transport via ABC system (periplasm) | ATP [cytosol] + H2O [cytosol] + L-Isoleucine [periplasm] → ADP [cytosol] + H+ [cytosol] + L-Isoleucine [cytosol] + Phosphate [cytosol] | several | - | (WP_027718006.1 and WP_027718357.1 and WP_035106404.1 and WP_035107252.1 and WP_084413328.1) or (WP_027718020.1 and WP_027718357.1 and WP_035106404.1 and WP_035107252.1 and WP_084413328.1) | -
L-leucine transport via ABC system (periplasm) | ATP [cytosol] + H2O [cytosol] + L-Leucine [periplasm] → ADP [cytosol] + H+ [cytosol] + L-Leucine [cytosol] + Phosphate [cytosol] | several | - | (WP_027718006.1 and WP_027718357.1 and WP_035106404.1 and WP_084413328.1) or (WP_027718006.1 and WP_027718357.1 and WP_035106404.1 and WP_035107252.1 and WP_084413328.1) or (WP_027718020.1 and WP_027718357.1 and WP_035106404.1 and WP_035107252.1 and WP_084413328.1) | -
L-lactate reversible transport via proton symport (periplasm) | H+ [periplasm] + L-Lactate [periplasm] ⇌ H+ [cytosol] + L-Lactate [cytosol] | several | - | WP_084413234.1 | -
L-lysine transport via ABC system (periplasm) | ATP [cytosol] + H2O [cytosol] + L-Lysine [periplasm] → ADP [cytosol] + H+ [cytosol] + L-Lysine [cytosol] + Phosphate [cytosol] | several | 3.6.3.21 | WP_027717280.1 and WP_027717282.1 | -
Methanol reversible transport via diffusion (periplasm) | Methanol [periplasm] ⇌ Methanol [cytosol] | several | - | none (spontaneous) | -
Nitrogen exchange, diffusion (periplasm) | Nitrogen [periplasm] ⇌ Nitrogen [cytosol] | several | - | - | -
Nitrate transport in via proton symport (periplasm) | H+ [periplasm] + Nitrate [periplasm] → H+ [cytosol] + Nitrate [cytosol] | several | - | - | -
Oxalate:Formate antiporter (periplasm) | Formate [cytosol] + Oxalate [periplasm] ⇌ Oxalate [cytosol] + Formate [periplasm] | several | - | WP_051275942.1 | -
Phosphatidate transport via ABC system (n-C12:0, periplasm) | ATP [cytosol] + H2O [cytosol] + 1,2-didodecanoyl-sn-glycerol 3-phosphate [cytosol] → ADP [cytosol] + H+ [cytosol] + Phosphate [cytosol] + 1,2-didodecanoyl-sn-glycerol 3-phosphate [periplasm] | several | - | - | -
Phosphatidate transport via ABC system (n-C14:0, periplasm) | ATP [cytosol] + H2O [cytosol] + 1,2-ditetradecanoyl-sn-glycerol 3-phosphate [cytosol] → ADP [cytosol] + H+ [cytosol] + Phosphate [cytosol] + 1,2-ditetradecanoyl-sn-glycerol 3-phosphate [periplasm] | several | - | - | -
Phosphatidate transport via ABC system (n-C14:1, periplasm) | ATP [cytosol] + H2O [cytosol] + 1,2-ditetradec-7-enoyl-sn-glycerol 3-phosphate [cytosol] → ADP [cytosol] + H+ [cytosol] + Phosphate [cytosol] + 1,2-ditetradec-7-enoyl-sn-glycerol 3-phosphate [periplasm] | several | - | - | -
Phosphatidate transport via ABC system (n-C16:0, periplasm) | ATP [cytosol] + H2O [cytosol] + 1,2-dihexadecanoyl-sn-glycerol 3-phosphate [cytosol] → ADP [cytosol] + H+ [cytosol] + Phosphate [cytosol] + 1,2-dihexadecanoyl-sn-glycerol 3-phosphate [periplasm] | several | - | - | -
Phosphatidate transport via ABC system (n-C16:1, periplasm) | ATP [cytosol] + H2O [cytosol] + 1,2-dihexadec-9-enoyl-sn-glycerol 3-phosphate [cytosol] → ADP [cytosol] + H+ [cytosol] + Phosphate [cytosol] + 1,2-dihexadec-9-enoyl-sn-glycerol 3-phosphate [periplasm] | several | - | - | -
Phosphatidate transport via ABC system (n-C18:0, periplasm) | ATP [cytosol] + H2O [cytosol] + 1,2-dioctadecanoyl-sn-glycerol 3-phosphate [cytosol] → ADP [cytosol] + H+ [cytosol] + Phosphate [cytosol] + 1,2-dioctadecanoyl-sn-glycerol 3-phosphate [periplasm] | several | - | - | -
Phosphatidate transport via ABC system (n-C18:1, periplasm) | ATP [cytosol] + H2O [cytosol] + 1,2-dioctadec-11-enoyl-sn-glycerol 3-phosphate [cytosol] → ADP [cytosol] + H+ [cytosol] + Phosphate [cytosol] + 1,2-dioctadec-11-enoyl-sn-glycerol 3-phosphate [periplasm] | several | - | - | -
Phosphatidylglycerol transport via ABC system (n-C12:0, periplasm) | ATP [cytosol] + H2O [cytosol] + Phosphatidylglycerol (didodecanoyl, n-C12:0) [cytosol] → ADP [cytosol] + H+ [cytosol] + Phosphate [cytosol] + Phosphatidylglycerol (didodecanoyl, n-C12:0) [periplasm] | several | - | - | -
Phosphatidylglycerol transport via ABC system (n-C14:0, periplasm) | ATP [cytosol] + H2O [cytosol] + Phosphatidylglycerol (ditetradecanoyl, n-C14:0) [cytosol] → ADP [cytosol] + H+ [cytosol] + Phosphate [cytosol] + Phosphatidylglycerol (ditetradecanoyl, n-C14:0) [periplasm] | several | - | - | -
Phosphatidylglycerol transport via ABC system (n-C16:0, periplasm) | ATP [cytosol] + H2O [cytosol] + Phosphatidylglycerol (dihexadecanoyl, n-C16:0) [cytosol] → ADP [cytosol] + H+ [cytosol] + Phosphate [cytosol] + Phosphatidylglycerol (dihexadecanoyl, n-C16:0) [periplasm] | several | - | - | -
Phosphatidylglycerol transport via ABC system (n-C18:0, periplasm) | ATP [cytosol] + H2O [cytosol] + Phosphatidylglycerol (dioctadecanoyl, n-C18:0) [cytosol] → ADP [cytosol] + H+ [cytosol] + Phosphate [cytosol] + Phosphatidylglycerol (dioctadecanoyl, n-C18:0) [periplasm] | several | - | - | -
Phosphatidylglycerol transport via ABC system (n-C18:1, periplasm) | ATP [cytosol] + H2O [cytosol] + Phosphatidylglycerol (dioctadec-11-enoyl, n-C18:1) [cytosol] → ADP [cytosol] + H+ [cytosol] + Phosphate [cytosol] + Phosphatidylglycerol (dioctadec-11-enoyl, n-C18:1) [periplasm] | several | - | - | -
Phosphatidylglycerophosphate transport via ABC system (n-C16:1, periplasm) | ATP [cytosol] + H2O [cytosol] + Phosphatidylglycerophosphate (dihexadec-9-enoyl, n-C16:1) [cytosol] → ADP [cytosol] + H+ [cytosol] + Phosphate [cytosol] + Phosphatidylglycerophosphate (dihexadec-9-enoyl, n-C16:1) [periplasm] | several | - | - | -
Inorganic diphosphatase (one proton translocation) (periplasm) | H2O [cytosol] + Diphosphate [cytosol] → 2 Phosphate [cytosol] + H+ [periplasm] | several | 3.6.1.1 | WP_027717688.1 | -
Na+/Propionate symporter (periplasm) | Sodium [periplasm] + Propionate (n-C3:0) [periplasm] → Sodium [cytosol] + Propionate (n-C3:0) [cytosol] | several | - | WP_027718038.1 | -
Propanol transport in via proton symport (periplasm) | H+ [periplasm] + 1-Propanol [periplasm] → H+ [cytosol] + 1-Propanol [cytosol] | several | - | - | -
Na+/Proline-L symporter (periplasm) | Sodium [periplasm] + L-Proline [periplasm] → Sodium [cytosol] + L-Proline [cytosol] | several | - | WP_027718038.1 | -
Tartrate/succinate antiporter (periplasm) | Succinate [cytosol] + L-tartrate [periplasm] ⇌ L-tartrate [cytosol] + Succinate [periplasm] | several | - | WP_051276578.1 | -
L-threonine transport via ABC system (periplasm) | ATP [cytosol] + H2O [cytosol] + L-Threonine [periplasm] → ADP [cytosol] + H+ [cytosol] + Phosphate [cytosol] + L-Threonine [cytosol] | several | - | (WP_027718006.1 and WP_027718357.1 and WP_035106404.1 and WP_035107252.1 and WP_084413328.1) or (WP_027718020.1 and WP_027718357.1 and WP_035106404.1 and WP_035107252.1 and WP_084413328.1) | -
UHBZ1t LPAREN pp RPAREN | H+ [periplasm] + 4-Hydroxybenzoate [periplasm] ⇌ 4-Hydroxybenzoate [cytosol] + H+ [cytosol] | several | - | WP_051276028.1 | -
L-valine transport via ABC system (periplasm) | ATP [cytosol] + H2O [cytosol] + L-Valine [periplasm] → ADP [cytosol] + H+ [cytosol] + Phosphate [cytosol] + L-Valine [cytosol] | several | - | (WP_027718006.1 and WP_027718357.1 and WP_035106404.1 and WP_035107252.1 and WP_084413328.1) or (WP_027718020.1 and WP_027718357.1 and WP_035106404.1 and WP_035107252.1 and WP_084413328.1) | -
L-xylulose transport in via proton symport (periplasm) | H+ [periplasm] + L-Xylulose [periplasm] → H+ [cytosol] + L-Xylulose [cytosol] | several | - | WP_027717876.1 and WP_051275773.1 and WP_051275952.1 | -
Arsenate reversible transport via symport (periplasm) | H+ [periplasm] + Arsenate [periplasm] ⇌ Arsenate [cytosol] + H+ [cytosol] | several | - | WP_035106275.1 | -
Arsenate transporter via sodium antiport (periplasm) | Arsenate [cytosol] + Sodium [periplasm] → Sodium [cytosol] + Arsenate [periplasm] | several | - | WP_027717935.1 | -